Organism: Deinococcus deserti VCD115. Proteins placed by automatic annotation (unreviewed entries).

Sub-pathway: L-threonine from L-aspartate
Step 1 of 5: aspartate kinase (EC 2.7.2.4). Genes: Deide_11430 (C1CV31)
  L-aspartate + ATP = 4-phospho-L-aspartate + ADP [RHEA:23776]
Step 2 of 5: aspartate-semialdehyde dehydrogenase (EC 1.2.1.11). Genes: asd (Deide_15740, C1CWH1)
  L-aspartate 4-semialdehyde + phosphate + NADP(+) = 4-phospho-L-aspartate + NADPH + H(+) [RHEA:24284]
Step 4 of 5: homoserine kinase (EC 2.7.1.39). Genes: thrB (Deide_01260, C1CYA9)
  L-homoserine + ATP = O-phospho-L-homoserine + ADP + H(+) [RHEA:13985]
Step 5 of 5: threonine synthase (EC 4.2.3.1). Genes: Deide_01270 (C1CYB0)
  O-phospho-L-homoserine + H2O = L-threonine + phosphate [RHEA:10840]

Not placed at a step:
Other members. Genes: Deide_15930 (C1CWJ0)

Pathway: L-threonine biosynthesis (amino-acid biosynthesis) in Deinococcus deserti VCD115.
